RNA biosynthesis > transcriptional regulation > NIN-like  transcription factor superfamily > transcription factor (RKD)
Triticum aestivum, MapMan bin assignment (PLAZA 5.0)

Identifier: 15.5.6.1
Parent bin: RNA biosynthesis > transcriptional regulation > NIN-like  transcription factor superfamily

Genes assigned to this bin (17):
LOC123046309, LOC123054166, LOC123054167, LOC123190056, LOC123190057, RKD2, TraesCS2B03G1076000, TraesCS6A03G0804200, TraesCS6A03G0804500, TraesCS6B03G0953100, TraesCS6B03G0953200, TraesCS6D03G0680300, TraesCS7A03G0319300, TraesCS7A03G0438900, TraesCS7A03G1206100, TraesCS7B03G0097900, TraesCS7D03G0425300
